Phosphatidylethanolamine biosynthesis in Actinomycetospora succinea

Class: Phospholipid metabolism. Proteins placed by automatic annotation (unreviewed entries).

Sub-pathway: phosphatidylethanolamine from CDP-diacylglycerol
Step 2 of 2: phosphatidylserine decarboxylase (EC 4.1.1.65). Genes: psd (EV188_102459, A0A4R6VI73)
  a 1,2-diacyl-sn-glycero-3-phospho-L-serine + H(+) = a 1,2-diacyl-sn-glycero-3-phosphoethanolamine + CO2 [RHEA:20828]
